1-deoxy-D-xylulose 5-phosphate biosynthesis in [Bacillus] selenitireducens MLS10

Class: Metabolic intermediate biosynthesis. Proteins placed by automatic annotation (unreviewed entries).

Sub-pathway: 1-deoxy-D-xylulose 5-phosphate from D-glyceraldehyde 3-phosphate and pyruvate
Step 1 of 1: 1-deoxy-D-xylulose-5-phosphate synthase (EC 2.2.1.7). Genes: dxs (Bsel_2264, D6XW14)
  D-glyceraldehyde 3-phosphate + pyruvate + H(+) = 1-deoxy-D-xylulose 5-phosphate + CO2 [RHEA:12605]
